NADH dehydrogenase in Oleispira antarctica RB-8

Genome GCA_000967895.1 (Gammaproteobacteria); 2 of 15 orthologous groups present.

- NuoL, Membrane H+-translocase/NADH:ubiquinone oxidoreductase subunit 5 (chain L)/Multisubunit Na+/H+ antiporter, MnhA subunit (COG1009; EC 7.1.1.2): OLEAN_C33400 (CCK77516.1, 931 aa)
- NuoI, Formate hydrogenlyase subunit 6/NADH:ubiquinone oxidoreductase 23 kD subunit (chain I) (COG1143; EC 7.1.1.2): OLEAN_C11110 (CCK75287.1, 215 aa), OLEAN_C38430 (CCK78019.1, 84 aa)
Not found in this genome: NuoB (COG0377), NuoD (COG0649), NuoK (COG0713), NuoA (COG0838), NuoJ (COG0839), NuoC (COG0852), NuoH (COG1005), NuoN (COG1007), NuoM (COG1008), NuoG (COG1034), NuoF (COG1894), NuoE (COG1905), NDUFA12 (COG3761)
